renal adenoma
Mus musculus, Rat Genome Database disease ontology annotations

Identifier: DOID:2697
Synonyms: renal cell adenoma
Parent terms: is a kidney benign neoplasm; is a adenoma
Evidence codes: ISO sequence orthology

Genes annotated directly (1):
- Atp7b (ATPase, copper transporting, beta polypeptide): ISO PMID:11509115
